Organism: Trochodendron aralioides
Source: MapMan bin assignment (PLAZA 5.0)

Genes assigned to this bin (5):
TAR636G3655, TAR629G0129, TAR622G1103, TAR362G1128, TAR369G0358

MapMan bin: Protein biosynthesis > ribosome biogenesis > rRNA biosynthesis > rRNA processing factor (IRP1)
Identifier: 17.1.1.4
Parent bin: Protein biosynthesis > ribosome biogenesis > rRNA biosynthesis
